MapMan bin: Cell wall organisation > cellulose > cellulose synthase complex (CSC) > CSC components
Species: Medicago truncatula
Database: MapMan bin assignment (PLAZA 5.0)
Identifier: 21.1.1.1
Parent bin: Cell wall organisation > cellulose > cellulose synthase complex (CSC)
Child terms with annotated genes: Cell wall organisation > cellulose > cellulose synthase complex (CSC) > CSC components > cellulose synthase (CesA) (14); Cell wall organisation > cellulose > cellulose synthase complex (CSC) > CSC components > class-A endo-1,4-beta-glucanase (KOR) (2)

Cell wall organisation > cellulose > cellulose synthase complex (CSC) > CSC components > cellulose synthase (CesA) (14):
- Medtr1g069605
- Medtr1g098550
- Medtr2g016630
- Medtr2g035780
- Medtr3g007770
- Medtr3g030040
- Medtr3g107520
- Medtr4g130510
- Medtr7g106680
- Medtr7g116230
- Medtr8g037260
- Medtr8g063270
- Medtr8g086600
- Medtr8g092590

Cell wall organisation > cellulose > cellulose synthase complex (CSC) > CSC components > class-A endo-1,4-beta-glucanase (KOR) (2):
Medtr2g028480, Medtr3g082440
